TRNA-queuosine biosynthesis in Candidatus Thiothrix singaporensis

Class: tRNA modification. Proteins placed by automatic annotation (unreviewed entries).

Member: preQ1 synthase (EC 1.7.1.13). Genes: queF (HZT40_14040, A0A7L6AUA0)
  7-aminomethyl-7-carbaguanine + 2 NADP(+) = 7-cyano-7-carbaguanine + 2 NADPH + 3 H(+) [RHEA:13409]
Member: tRNA-guanosine(34) preQ1 transglycosylase (EC 2.4.2.29). Genes: tgt (HZT40_21505, A0A7L6AYZ3)
  7-aminomethyl-7-carbaguanine + guanosine(34) in tRNA = 7-aminomethyl-7-carbaguanosine(34) in tRNA + guanine [RHEA:24104]
Member: S-adenosylmethionine:tRNA ribosyltransferase-isomerase (EC 2.4.99.17). Genes: queA (HZT40_03740, A0A7L6AYJ5)
  7-aminomethyl-7-carbaguanosine(34) in tRNA + S-adenosyl-L-methionine = epoxyqueuosine(34) in tRNA + adenine + L-methionine + 2 H(+) [RHEA:32155]
